Pyruvate metabolism - Paenibacillus glycanilyticus DQ-1
KEGG pathway pgly00620
Organism: Paenibacillus glycanilyticus DQ-1
Genes are placed on KEGG's reference pathway by orthology. The organism may not use every step.
Only part of this genome's gene assignments is listed here.
Class: Metabolism > Carbohydrate metabolism

Reactions:
* Enzyme N6-(dihydrolipoyl)lysine <=> Enzyme N6-(lipoyl)lysine. Enzyme N6-(dihydrolipoyl)lysine + NAD+ <=> Enzyme N6-(lipoyl)lysine + NADH + H+ (R07618, EC 1.8.1.4). Catalysed by dihydrolipoyl dehydrogenase: lpdA (ACR9FF_06050), lpdA (ACR9FF_11400), lpdA (ACR9FF_13125).
* Phosphoenolpyruvate => Oxaloacetate. Orthophosphate + Oxaloacetate <=> H2O + Phosphoenolpyruvate + CO2 (R00345, EC 4.1.1.31). Catalysed by phosphoenolpyruvate carboxylase: ppc (ACR9FF_27375).
* Acetyl-CoA <=> Acetyl phosphate. Acetyl-CoA + Orthophosphate <=> CoA + Acetyl phosphate (R00230, EC 2.3.1.8). Catalysed by putative phosphotransacetylase: pduL (ACR9FF_16750).
* Phosphoenolpyruvate => Pyruvate. ATP + Pyruvate <=> ADP + Phosphoenolpyruvate (R00200, EC 2.7.1.40). Catalysed by pyruvate kinase: pyk (ACR9FF_05570), pyk (ACR9FF_21905).
* Acetyl-CoA => Malonyl-CoA. ATP + Acetyl-CoA + HCO3- <=> ADP + Orthophosphate + Malonyl-CoA (R00742, EC 6.4.1.2). Catalysed by acetyl-CoA carboxylase, biotin carboxylase subunit: accC (ACR9FF_11315); acetyl-CoA carboxylase carboxyl transferase subunit beta: accD (ACR9FF_21915).
* Phosphoenolpyruvate => Pyruvate. Nucleoside triphosphate + Pyruvate <=> NDP + Phosphoenolpyruvate (R02320, EC 2.7.1.40). Catalysed by pyruvate kinase: pyk.
* (S)-Malate <=> Fumarate. (S)-Malate <=> Fumarate + H2O (R01082, EC 4.2.1.2). Catalysed by fumarate hydratase, class II: fumC (ACR9FF_04020).
* Acetaldehyde <=> Acetate. Acetaldehyde + NADP+ + H2O <=> Acetate + NADPH + H+ (R00711, EC 1.2.1.-). Catalysed by aldehyde dehydrogenase: adh (ACR9FF_26295).
